# Cobalamin transport and metabolism - Desulfatibacillum aliphaticivorans
KEGG pathway dal04980
Organism: Desulfatibacillum aliphaticivorans (Prokaryotes > Bacteria > Thermodesulfobacteriota > Desulfatibacillum)
The steps and any description are KEGG's general ones. This genome's genes are matched to them by orthology.
Class: Organismal Systems > Digestive system

Interactions and regulation (reference wiring, genes placed by orthology)
* Dalk_4989 [MMAB] activates Cob(II)alamin by binding.
* Cobamide coenzyme activates Dalk_0220 [MUT]/Dalk_0221 [MUT].
* Cobamide coenzyme binds Dalk_0222 [MMAA]/Dalk_1726 [MMAA]/Dalk_4169 [MMAA].
* Dalk_0222 [MMAA]/Dalk_1726 [MMAA]/Dalk_4169 [MMAA] binds Dalk_0220 [MUT]/Dalk_0221 [MUT].

Genes
* Dalk_4989: ATP/cobalamin adenosyltransferase [K00798; EC 2.5.1.17]
* Dalk_0222: Putative methylmalonyl-CoA mutase metallochaperone [K07588; EC 3.6.5.-]
* Dalk_1726: Putative LAO/AO transport system ATPase [K07588; EC 3.6.5.-]
* Dalk_4169: LAO/AO transport system ATPase [K07588; EC 3.6.5.-]
* Dalk_0220: Homodimeric methylmalonyl-CoA mutase Sbm [K01847; EC 5.4.99.2]
* Dalk_0221: Homodimeric methylmalonyl-CoA mutase Sbm [K01847; EC 5.4.99.2]
